CTP biosynthesis via salvage pathway in Viridibacillus arenosi FSL R5-213

Class: Pyrimidine metabolism. Proteins placed by automatic annotation (unreviewed entries).

Sub-pathway: CTP from cytidine
Step 1 of 3: uridine/cytidine kinase (EC 2.7.1.48). Genes: udk (C176_15422, W4EP57)
  uridine + ATP = UMP + ADP + H(+) [RHEA:16825]
  cytidine + ATP = CMP + ADP + H(+) [RHEA:24674]
